Protoporphyrin-IX biosynthesis in Francisella uliginis

Class: Porphyrin-containing compound metabolism. Proteins placed by automatic annotation (unreviewed entries).

Sub-pathway: 5-aminolevulinate from L-glutamyl-tRNA(Glu)
Step 1 of 2: glutamyl-tRNA reductase (EC 1.2.1.70). Genes: hemA (F7310_08860, A0A1L4BUE5)
  (S)-4-amino-5-oxopentanoate + tRNA(Glu) + NADP(+) = L-glutamyl-tRNA(Glu) + NADPH + H(+) [RHEA:12344]
Step 2 of 2: glutamate-1-semialdehyde 2,1-aminomutase (EC 5.4.3.8). Genes: hemL (F7310_05205, A0A1L4BSG5)
  (S)-4-amino-5-oxopentanoate = 5-aminolevulinate [RHEA:14265]

Sub-pathway: coproporphyrinogen-III from 5-aminolevulinate
Step 1 of 4: porphobilinogen synthase (EC 4.2.1.24). Genes: F7310_07780 (A0A1L4BTV5)
  2 5-aminolevulinate = porphobilinogen + 2 H2O + H(+) [RHEA:24064]
Step 2 of 4: hydroxymethylbilane synthase (EC 2.5.1.61). Genes: hemC (F7310_00680, A0A1L4BQ41)
  4 porphobilinogen + H2O = hydroxymethylbilane + 4 NH4(+) [RHEA:13185]
Step 3 of 4: uroporphyrinogen-III synthase (EC 4.2.1.75). Genes: F7310_07605 (A0A1L4BTR8)
  hydroxymethylbilane = uroporphyrinogen III + H2O [RHEA:18965]
Step 4 of 4: uroporphyrinogen decarboxylase (EC 4.1.1.37). Genes: hemE (F7310_09495, A0A1L4BUQ1)
  uroporphyrinogen III + 4 H(+) = coproporphyrinogen III + 4 CO2 [RHEA:19865]

Sub-pathway: protoporphyrinogen-IX from coproporphyrinogen-III (O2 route)
Step 1 of 1: coproporphyrinogen oxidase (EC 1.3.3.3). Genes: hemF (F7310_05800, A0A1L4BST1)
  coproporphyrinogen III + O2 + 2 H(+) = protoporphyrinogen IX + 2 CO2 + 2 H2O [RHEA:18257]
